Regulon: ERF9 targets
Species: Arabidopsis thaliana
Database: PlantRegMap
Transcription factor gene: AT5G44210
Family: ERF
Product: erf domain protein 9
Method: promoter motif matches that lie in conserved elements or pass the FunTFBS conservation filter

Targets with a functional binding site (FunTFBS) (548):
2-Cys Prx B, AAT, ABCG31, ABCG8, ABCI17, ABO5, ACP3, ACS12, AGD6, AGO5, AP1, APG5, ARK2, ARO1, AT1G01448, AT1G01670, AT1G01725, AT1G01920, AT1G01930, AT1G01940, AT1G02710, AT1G02870, AT1G02960, AT1G03150, AT1G03910,
AT1G04778, AT1G04945, AT1G05136, AT1G06200, AT1G06210, AT1G06840, AT1G07119, AT1G08210, AT1G08845, AT1G12050, AT1G13910, AT1G14460, AT1G14810, AT1G14970, AT1G14990, AT1G15825, AT1G15930, AT1G16000, AT1G16025, AT1G16270, AT1G16430, AT1G18540, AT1G18560, AT1G18680, AT1G18773,
AT1G19485, AT1G19740, AT1G20290, AT1G20550, AT1G21200, AT1G21528, AT1G21610, AT1G23100, AT1G23410, AT1G23700, AT1G25240, AT1G25360, AT1G26750, AT1G27000, AT1G27210, AT1G27570, AT1G30890, AT1G36150, AT1G43245, AT1G47900, AT1G49610, AT1G51650, AT1G53760, AT1G55820, AT1G55880,
AT1G55890, AT1G56180, AT1G56190, AT1G58150, AT1G58684, AT1G58983, AT1G59359, AT1G61540, AT1G62970, AT1G65550, AT1G66110, AT1G67792, AT1G68140, AT1G69070, AT1G69300, AT1G71140, AT1G71210, AT1G72090, AT1G73470, AT1G75200, AT1G75210, AT1G75340, AT1G77420, AT1G77480, AT1G79075,
AT1G79260, AT1G80610, AT2G01480, AT2G01710, AT2G01820, AT2G03130, AT2G04540, AT2G07768, AT2G10608, AT2G10920, AT2G12190, AT2G13422, AT2G15590, AT2G16930, AT2G17705, AT2G20060, AT2G20784, AT2G21290, AT2G21680, AT2G21720, AT2G22100, AT2G22110, AT2G22120, AT2G22400, AT2G23070,
AT2G23118, AT2G23348, AT2G25200, AT2G25800, AT2G28090, AT2G28480, AT2G29770, AT2G29780, AT2G30160, AT2G30560, AT2G31018, AT2G31920, AT2G32090, AT2G35040, AT2G35050, AT2G35140, AT2G35220, AT2G38660, AT2G39530, AT2G41945, AT2G41950, AT2G42650, AT2G44255, AT2G45700, AT2G45860,
AT2G46160, AT3G01520, AT3G01620, AT3G01630, AT3G01790, AT3G01800, AT3G01820, AT3G01920, AT3G02010, AT3G02080, AT3G02760, AT3G03230, AT3G04350, AT3G05000, AT3G05570, AT3G06410, AT3G06570, AT3G06780, AT3G07480, AT3G08750, AT3G09410, AT3G09720, AT3G09730, AT3G09960, AT3G10060,
AT3G10680, AT3G10860, AT3G11110, AT3G11450, AT3G11460, AT3G12502, AT3G15260, AT3G17130, AT3G17250, AT3G19940, AT3G20430, AT3G21351, AT3G22180, AT3G22470, AT3G23750, AT3G24518, AT3G24860, AT3G26630, AT3G26700, AT3G28420, AT3G28720, AT3G42310, AT3G44850, AT3G45040, AT3G45050,
AT3G45820, AT3G45830, AT3G49400, AT3G49410, AT3G50180, AT3G50190, AT3G50230, AT3G52130, AT3G52860, AT3G53580, AT3G54000, AT3G54100, AT3G56570, AT3G57570, AT3G58140, AT3G58600, AT3G58660, AT3G59068, AT3G59340, AT3G61010, AT3G61080, AT3G61550, AT3G62810, AT4G00893, AT4G00895,
AT4G01400, AT4G02250, AT4G02820, AT4G03540, AT4G11230, AT4G11870, AT4G13720, AT4G14145, AT4G14805, AT4G14840, AT4G15470, AT4G15830, AT4G16510, AT4G16710, AT4G17920, AT4G18440, AT4G18460, AT4G18465, AT4G18905, AT4G21110, AT4G23885, AT4G25550, AT4G25680, AT4G26480, AT4G26490,
AT4G26542, AT4G28020, AT4G28800, AT4G30097, AT4G30845, AT4G30990, AT4G31150, AT4G32510, AT4G33467, AT4G33700, AT4G38140, AT4G38932, AT4G39838, AT4G39925, AT4G40050, AT5G01175, AT5G01710, AT5G01712, AT5G01780, AT5G02815, AT5G02830, AT5G03870, AT5G05670, AT5G06120, AT5G06280,
AT5G06360, AT5G06560, AT5G07650, AT5G08110, AT5G08139, AT5G08780, AT5G09830, AT5G10900, AT5G10910, AT5G11230, AT5G11480, AT5G14860, AT5G15870, AT5G16220, AT5G17900, AT5G18255, AT5G18550, AT5G19025, AT5G19300, AT5G19900, AT5G19960, AT5G21050, AT5G22794, AT5G23535, AT5G24170,
AT5G24640, AT5G25080, AT5G25420, AT5G28660, AT5G28740, AT5G37930, AT5G38670, AT5G38840, AT5G40500, AT5G42140, AT5G42770, AT5G42950, AT5G44330, AT5G44450, AT5G44540, AT5G45580, AT5G45790, AT5G46030, AT5G46390, AT5G47180, AT5G48830, AT5G48835, AT5G49560, AT5G50230, AT5G52780,
AT5G53070, AT5G53440, AT5G55380, AT5G55600, AT5G55620, AT5G56140, AT5G57070, AT5G58410, AT5G58980, AT5G59740, AT5G59840, AT5G59945, AT5G60460, AT5G60820, AT5G61170, AT5G61412, AT5G62060, AT5G62580, AT5G63000, AT5G63010, AT5G63550, AT5G64670, AT5G64680, AT5G65445, AT5G66240,
AT5G67200, AT5G67220, ATGRIP, ATL43, ATMG00140, ATMG00960, ATPUP13, ATRER1C1, AtSPO22, ATTRX4, ATVPS33, BGAL16, BPM4, BRM, BTF3, CAL, CCR3, CESA2, CKA3, CLPR4, CNGC16, COPT3, COQ3, COR314-TM2, CP12-3,
CPK1, CPK5, CPSF73-II, CYCP4;1, CYTC6A, DAA1, DEAR2, DI21, DIT2.1, DRB4, DRM2, EBS5, ECR1, EDA9, EIF2 BETA, EIF3E, ELF4, ELO3, emb2386, emb2411, emb2734, emb2737, EMB2788, EMB3129, EMB3143,
ERF14, ERL2, EULS3, EXO84B, FACE2, FBL17, FC1, FHIT, FLD, FLK, FOP1, FRS5, FUC1, FUS5, GBF3, GC5, GLCAK, GlcNAc1pUT1, GUN4, HAP6, HCEF1, HCF152, HDA08, HEN2, HKL3,
Hrd1A, HSP60-2, HVA22H, ICK5, IMD2, INO80, LBD19, LCL1, LFY, LPA66, LpxC1, LpxC4, LSM3A, LWD2, MCM8, MED22B, MGT7, MIR414, MLO13, MOS4, MOS7, MT2A, MTM1, MYB77, MYBR1,
NAGK, NAP7, NEF1, NF-YC4, NFXL2, NHX3, NLA, NMT1, NOXY38, NTH2, NUC, NUDX1, OMR1, ORP1A, OXA1, PAA1, PAB2, PAB4, PAP13, PAP15, pde191, PDE331, PDF2, PDIL5-1, PERK12,
PERK14, PERK7, PEX11E, PHOS32, PHR1, PI-4KBETA1, PI-4KBETA2, PIMT2, PK1, PLL1, PLP5, PnsL2, POP4, PP2-B1, PRA1.E, PRHA, PRORP2, PRS3, PTAC3, PTP1, PUB23, PUB49, RABA4C, RBL5, RBP47A,
RBP47B, RFC1, RHL2, RIBA3, RIN4, RLK902, RLP51, RMI1, ROS3, RPL3P, RPS28, RRG, RRP41L, RSH4, RUS1, RVE8, SBI1, SDN3, SEC8, SHI, SK20, SK21, SLO1, SOX, STP9,
STR16, STY2, SUC2, SULA, SWI3C, TAS1A, TBL42, TED7, TEX1, Tic20-I, TTN5, UBP17, UBP7, UCP3, UGD2, UGLYAH, UKL3, UMAMIT43-psi, VFB1, VFB2, VPS15, XXT4, Y14

Targets with a motif in a conserved element (1355):
3BETAHSD/D1, 4CL1, ABCB12, ABCB20, ABCB3, ABCB9, ABCI20, ABO6, ABP1, ACC1, ACL, ACP4, AE7, AFB3, AGF1, AGL30, AGL79, AGO3, AGP16, AGP18, AGP22, AIRP2, AKR2, ALF4, ALG3,
ALMT9, ALPHA-VPE, AMK2, AMT1;1, AN, ANTR2, AOR, APC7, APG2, APG3, APK1A, APL4, APS4, APX3, APX6, AQI, ARP, ARR3, ASG3, ASIL2, ASN3, AT-HF, AT1G01150, AT1G01830, AT1G01910,
AT1G02040, AT1G02160, AT1G02370, AT1G02600, AT1G02740, AT1G02816, AT1G02890, AT1G03760, AT1G03810, AT1G03940, AT1G04390, AT1G04840, AT1G05370, AT1G05562, AT1G05720, AT1G05840, AT1G06470, AT1G06720, AT1G07310, AT1G07615, AT1G08280, AT1G08390, AT1G08400, AT1G08410, AT1G08710,
AT1G08750, AT1G09730, AT1G09870, AT1G10310, AT1G10320, AT1G10330, AT1G10652, AT1G10720, AT1G11390, AT1G11510, AT1G11640, AT1G12030, AT1G12130, AT1G12244, AT1G12423, AT1G12790, AT1G12800, AT1G13610, AT1G13760, AT1G13820, AT1G14060, AT1G14300, AT1G14310, AT1G14345, AT1G14600,
AT1G15240, AT1G15530, AT1G16445, AT1G16650, AT1G17330, AT1G17350, AT1G18830, AT1G18940, AT1G20060, AT1G20065, AT1G20430, AT1G20480, AT1G20691, AT1G21280, AT1G21281, AT1G21320, AT1G21327, AT1G21350, AT1G21770, AT1G22320, AT1G22410, AT1G22730, AT1G22860, AT1G23670, AT1G23750,
AT1G24350, AT1G25275, AT1G26160, AT1G26660, AT1G27520, AT1G27750, AT1G27880, AT1G28160, AT1G28540, AT1G28815, AT1G29030, AT1G29240, AT1G29250, AT1G29951, AT1G29952, AT1G31410, AT1G31460, AT1G31772, AT1G33250, AT1G33290, AT1G33330, AT1G33350, AT1G33360, AT1G33415, AT1G34110,
AT1G34360, AT1G35830, AT1G36280, AT1G44414, AT1G44780, AT1G44960, AT1G48315, AT1G48430, AT1G48550, AT1G48560, AT1G48640, AT1G48950, AT1G49140, AT1G49150, AT1G49170, AT1G49650, AT1G51090, AT1G51160, AT1G51310, AT1G52220, AT1G52510, AT1G52930, AT1G53530, AT1G54070, AT1G55675,
AT1G56140, AT1G57850, AT1G59850, AT1G60080, AT1G60380, AT1G61350, AT1G61415, AT1G61770, AT1G61850, AT1G61880, AT1G62333, AT1G62590, AT1G62680, AT1G62790, AT1G62978, AT1G63110, AT1G63300, AT1G63640, AT1G63850, AT1G63980, AT1G64107, AT1G64185, AT1G64583, AT1G64700, AT1G65020,
AT1G65230, AT1G66510, AT1G67400, AT1G68770, AT1G69050, AT1G70150, AT1G70590, AT1G71000, AT1G71280, AT1G71350, AT1G71780, AT1G71850, AT1G72500, AT1G72530, AT1G73340, AT1G73750, AT1G73820, AT1G73885, AT1G73940, AT1G73970, AT1G74060, AT1G74240, AT1G74270, AT1G74370, AT1G74448,
AT1G74450, AT1G74630, AT1G74929, AT1G75335, AT1G76020, AT1G76590, AT1G77040, AT1G77170, AT1G77570, AT1G78250, AT1G78990, AT1G79020, AT1G79060, AT1G79080, AT1G79290, AT1G80750, AT2G01020, AT2G01021, AT2G01060, AT2G01070, AT2G01810, AT2G02400, AT2G02900, AT2G02970, AT2G03660,
AT2G03667, AT2G04230, AT2G04235, AT2G04845, AT2G05910, AT2G06960, AT2G07640, AT2G07746, AT2G07756, AT2G07758, AT2G07765, AT2G13350, AT2G14255, AT2G14700, AT2G16760, AT2G17020, AT2G17030, AT2G17630, AT2G17850, AT2G17860, AT2G17970, AT2G18090, AT2G18196, AT2G18400, AT2G18410,
AT2G19410, AT2G20250, AT2G20920, AT2G20970, AT2G21690, AT2G21700, AT2G21780, AT2G22320, AT2G22420, AT2G22530, AT2G23321, AT2G23390, AT2G24030, AT2G24360, AT2G25740, AT2G26110, AT2G27330, AT2G27340, AT2G27480, AT2G27505, AT2G27660, AT2G27720, AT2G28790, AT2G28920, AT2G30362,
AT2G30760, AT2G31140, AT2G31410, AT2G31600, AT2G31610, AT2G31902, AT2G31981, AT2G32415, AT2G33140, AT2G33420, AT2G33847, AT2G33855, AT2G34000, AT2G34170, AT2G34970, AT2G35200, AT2G35490, AT2G35658, AT2G35744, AT2G35747, AT2G35850, AT2G35859, AT2G36026, AT2G36030, AT2G36150,
AT2G36300, AT2G36430, AT2G36854, AT2G37035, AT2G37195, AT2G37240, AT2G37310, AT2G37320, AT2G37362, AT2G37470, AT2G37580, AT2G37585, AT2G37660, AT2G38330, AT2G38695, AT2G39000, AT2G39020, AT2G39260, AT2G39518, AT2G39690, AT2G39805, AT2G39910, AT2G40010, AT2G40460, AT2G41225,
AT2G41760, AT2G41830, AT2G42020, AT2G42080, AT2G42230, AT2G42240, AT2G42670, AT2G43110, AT2G43140, AT2G43210, AT2G43235, AT2G43370, AT2G43720, AT2G43930, AT2G44040, AT2G44198, AT2G44200, AT2G44420, AT2G44525, AT2G44660, AT2G44730, AT2G44735, AT2G44970, AT2G45023, AT2G45260,
AT2G45320, AT2G45530, AT2G45620, AT2G46120, AT2G46630, AT2G46910, AT2G47020, AT2G47310, AT2G47360, AT2G47530, AT2G47680, AT2G47690, AT2G47844, AT2G47870, AT2G48080, AT2G48100, AT3G01060, AT3G01170, AT3G01705, AT3G01940, AT3G02340, AT3G02390, AT3G02420, AT3G03100, AT3G03150,
AT3G03305, AT3G03610, AT3G04160, AT3G04732, AT3G04780, AT3G04820, AT3G04830, AT3G05220, AT3G05250, AT3G05300, AT3G05350, AT3G05510, AT3G06180, AT3G06270, AT3G06320, AT3G06610, AT3G06962, AT3G07055, AT3G07215, AT3G07300, AT3G07530, AT3G07760, AT3G08910, AT3G09360, AT3G09500,
AT3G09580, AT3G09630, AT3G09670, AT3G10470, AT3G11100, AT3G11640, AT3G11830, AT3G12260, AT3G12540, AT3G12590, AT3G12930, AT3G13223, AT3G14120, AT3G14920, AT3G15160, AT3G15280, AT3G15357, AT3G15670, AT3G15830, AT3G16710, AT3G16990, AT3G17620, AT3G17626, AT3G17640, AT3G17670,
AT3G18215, AT3G18410, AT3G18430, AT3G18950, AT3G18957, AT3G19274, AT3G19360, AT3G19560, AT3G21215, AT3G22100, AT3G22530, AT3G22980, AT3G23690, AT3G24150, AT3G24570, AT3G25160, AT3G25190, AT3G25910, AT3G26360, AT3G26430, AT3G27240, AT3G27825, AT3G28695, AT3G29305, AT3G29310,
AT3G29330, AT3G29763, AT3G30380, AT3G41979, AT3G42660, AT3G44010, AT3G44190, AT3G44370, AT3G45770, AT3G45880, AT3G45950, AT3G46750, AT3G47010, AT3G47020, AT3G47610, AT3G47675, AT3G47836, AT3G47840, AT3G48200, AT3G48298, AT3G48460, AT3G48490, AT3G49370, AT3G49560, AT3G49668,
AT3G49930, AT3G50130, AT3G50370, AT3G50790, AT3G50860, AT3G51000, AT3G51320, AT3G51325, AT3G51410, AT3G51570, AT3G51980, AT3G52230, AT3G52460, AT3G52630, AT3G52900, AT3G52960, AT3G53430, AT3G53440, AT3G53640, AT3G53650, AT3G53860, AT3G53870, AT3G54250, AT3G54830, AT3G55160,
AT3G55410, AT3G55960, AT3G56020, AT3G56120, AT3G56770, AT3G56830, AT3G56870, AT3G58110, AT3G58450, AT3G59980, AT3G60670, AT3G60910, AT3G61100, AT3G61111, AT3G61790, AT3G61800, AT3G61810, AT3G61826, AT3G62370, AT3G62620, AT3G62920, AT3G62950, AT3G63400, AT3G63480, AT3G63540,
AT4G00130, AT4G00305, AT4G00342, AT4G01040, AT4G01290, AT4G01860, AT4G01865, AT4G02040, AT4G02465, AT4G02720, AT4G04360, AT4G04790, AT4G05170, AT4G06534, AT4G06599, AT4G07950, AT4G08460, AT4G08580, AT4G09830, AT4G10815, AT4G11300, AT4G11985, AT4G13500, AT4G14190, AT4G14270,
AT4G14358, AT4G14920, AT4G15010, AT4G15020, AT4G15053, AT4G15520, AT4G15810, AT4G15820, AT4G16105, AT4G16650, AT4G17020, AT4G17085, AT4G17390, AT4G17410, AT4G17760, AT4G18400, AT4G18940, AT4G19150, AT4G19190, AT4G19900, AT4G20790, AT4G21065, AT4G21720, AT4G21770, AT4G21926,
AT4G22290, AT4G23520, AT4G23820, AT4G23840, AT4G23860, AT4G23930, AT4G24025, AT4G24030, AT4G24070, AT4G25386, AT4G25410, AT4G25670, AT4G25672, AT4G25770, AT4G26120, AT4G26210, AT4G26225, AT4G26230, AT4G26555, AT4G27870, AT4G28010, AT4G28170, AT4G28550, AT4G29120, AT4G29870,
AT4G30620, AT4G31020, AT4G31430, AT4G31520, AT4G31530, AT4G32160, AT4G32785, AT4G33355, AT4G33760, AT4G34310, AT4G34840, AT4G35270, AT4G35655, AT4G35730, AT4G36050, AT4G36520, AT4G36580, AT4G37280, AT4G37380, AT4G38050, AT4G38120, AT4G38215, AT4G38495, AT4G38552, AT4G38640,
AT4G38950, AT4G39150, AT4G39345, AT4G39404, AT4G39745, AT4G39986, AT5G01320, AT5G01760, AT5G01940, AT5G01970, AT5G01980, AT5G02280, AT5G02570, AT5G02740, AT5G02870, AT5G04440, AT5G04480, AT5G04670, AT5G04885, AT5G05010, AT5G05200, AT5G05210, AT5G05250, AT5G05330, AT5G05370,
AT5G05510, AT5G05520, AT5G05550, AT5G05600, AT5G05965, AT5G05985, AT5G06043, AT5G06580, AT5G06670, AT5G06755, AT5G06865, AT5G07135, AT5G07140, AT5G07152, AT5G07760, AT5G07950, AT5G07960, AT5G08090, AT5G08340, AT5G08415, AT5G08500, AT5G08540, AT5G09540, AT5G09876, AT5G10130,
AT5G10660, AT5G10700, AT5G10710, AT5G11090, AT5G11280, AT5G11330, AT5G11350, AT5G11490, AT5G11760, AT5G11840, AT5G11850, AT5G12100, AT5G12120, AT5G12880, AT5G13760, AT5G14035, AT5G14050, AT5G14080, AT5G14140, AT5G14280, AT5G14510, AT5G14530, AT5G14680, AT5G14730, AT5G14850,
AT5G15190, AT5G15400, AT5G15880, AT5G16230, AT5G16340, AT5G16420, AT5G16860, AT5G17270, AT5G17370, AT5G17410, AT5G18140, AT5G18180, AT5G18200, AT5G18210, AT5G18525, AT5G18540, AT5G18661, AT5G18790, AT5G18850, AT5G18920, AT5G19570, AT5G19950, AT5G20165, AT5G21378, AT5G22320,
AT5G24450, AT5G24879, AT5G24880, AT5G24980, AT5G25070, AT5G25240, AT5G25560, AT5G26890, AT5G27390, AT5G27395, AT5G27400, AT5G27410, AT5G27970, AT5G28320, AT5G29560, AT5G35100, AT5G35570, AT5G35660, AT5G36280, AT5G38212, AT5G39410, AT5G39535, AT5G41071, AT5G41640, AT5G41650,
AT5G41761, AT5G42110, AT5G43245, AT5G43590, AT5G44230, AT5G45428, AT5G45490, AT5G45700, AT5G45740, AT5G46190, AT5G46430, AT5G47090, AT5G47490, AT5G47690, AT5G48240, AT5G48730, AT5G49110, AT5G49500, AT5G49840, AT5G50090, AT5G50460, AT5G50550, AT5G50650, AT5G50660, AT5G50890,
AT5G51110, AT5G51140, AT5G51150, AT5G51540, AT5G51770, AT5G51900, AT5G52010, AT5G52370, AT5G52530, AT5G52960, AT5G53340, AT5G53742, AT5G53800, AT5G53850, AT5G54090, AT5G55110, AT5G55220, AT5G55580, AT5G55680, AT5G56460, AT5G56530, AT5G56745, AT5G57150, AT5G57460, AT5G58030,
AT5G58450, AT5G58480, AT5G58530, AT5G58610, AT5G59080, AT5G60590, AT5G60610, AT5G60670, AT5G60700, AT5G60710, AT5G60963, AT5G61350, AT5G61620, AT5G61865, AT5G62065, AT5G62840, AT5G62900, AT5G63020, AT5G63070, AT5G63390, AT5G63480, AT5G63952, AT5G64540, AT5G64541, AT5G64730,
AT5G65170, AT5G65207, AT5G65220, AT5G65400, AT5G65495, AT5G66540, AT5G66860, AT5G66960, AT5G67010, AT5G67170, AT5G67411, AT5G67630, ATCG00960, ATCG00970, ATCG01160, ATCG01170, ATDAD1, ATG10, ATIM, ATK1, ATMAP65-6, ATMG00190, ATMG00250, ATMG00390, ATMG00640,
ATMG00660, ATMG00665, ATMG00940, ATMG00950, ATMG01110, ATMG01350, ATML1, ATPXG2, ATRAD17, ATRZ-1A, ATS1, ATSUV3, ATUBC2-1, ATXR5, AUG5, AUG6, AXS1, BAC2, BAM7, BARD1, BAS1, BBM, BGLU46, bHLH11, BIO2,
BIOF, BMY2, BRCA2B, BSK11, BSM, c-NAD-MDH1, CA1, CAB3, CalS7, CAND1, CAT5, CAT9, CAX2, CBL, CBL3, CCC1, CCD7, ccmFC, ccmFN1, CCS, CDPK6, CDSP32, CEL5, CEV1, CFIM-25,
CFM2, CGL1, CHR18, CHR5, CIB22, CIL, CIPK18, CKB2, CLE43, CLF, CLPR1, CLPX, CLUB, CM3, CMT2, CNGC18, CNGC6, COP13, COPT2, COR27, COS1, CPB, cpHsc70-2, CPK15, CPK16,
Cpn60alpha2, CPR5, cPT9, CR4, CRF1, CRR3, CSD2, CSP3, CSR1, CXIP1, CYCP1;1, DAG2, DAR2, DDL, DGD1, DHAR3, DIC3, DTA4, EC1.4, EC1.5, EDA31, EGY1, EIF4B1, ELF7, ELP2,
EMB1303, emb1473, EMB1687, EMB1793, emb1967, emb1974, EMB2219, EMB2261, EMB2296, emb2458, EMB2654, emb2731, EMB2757, EMB2758, EMB2762, EMB3101, EMB3142, EMB93, ENA, ENO1, ENODL7, ER-ANT1, ERCC1, ERF12, ERF38,
ERO2, ESP1, ET2, ETFBETA, ETR1, EX2, EXL6, EXO70B2, EXO70D3, EXO70H6, FAP1, FASS, FBH4, FCLY, FEI1, Fes1C, FEZ, FHY1, FIO1, FIP2, FLA10, FLA12, FLA20, FLN2, FLS1,
FLU, FMO GS-OX5, FOLB1, FSD3, ftsh10, FtsHi1, FU, FYPP3, FZR3, G3Pp1, GASA5, GATA1, GATA17, GAUT3, GAUT4, GCL2, GCP1, GDI, GIP1, GLY2, GNL1, GONST2, GPCR, GRL, GSL8,
GSTF8, GT18, GXM2, HAM1, HB-8, HB20, HB26, HB51, HDA14, HIT3, HMG2, HMGB2, HOS1, HPL1, HPY2, HSBP, HSF1, HSFA3, HSFA7A, HSI2, HTB11, HUB2, HVA22K, IAA12, IAA13,
IAA19, ICK1, ICME-LIKE2, IDD5, IDH-V, IDH1, ILP1, IMPA-7, IMS1, IRX9-L, ISPF, ITPK4, KDTA, KRP2, LACS6, LACS9, LARP6c, LBD31, LCV1, LFR, Lhca6, LHCB4.2, LKP2, LOG4, LPA1,
LPPbeta, LpxD2, LSF1, LSMT-L, LSP1, LTO1, LTPG1, M17, MAKR1, MAML-4, MAP65-1, MAPKKK5, MBD8, MDAR1, MEE69, MEF19, MEF29, MES17, MGDC, MIR156h, MIR162b, MIR848, MIRO1, MLH1, MLO7,
MMH-1, MORF6, MRH2, MRL1, MRPL11, MS3, MS5, MSH3, MSH4, MSL6, MSR1, MSR2, MTO2, MYB11, MYB119, MYB42, MYB5, MYC3, NAC019, NAC3, nad4L, NADK3, NAP57, NBP35, NdhN,
NDL1, NET3A, NF-YA6, NF-YB10, NF-YB11, NF-YC1, NF-YC11, NFD4, NHL22, NHL25, NOL, NOXY2, NRPB2, NRPC1, NSN1, OCP3, OFP16, OGG1, OHP, OLEO1, OPT2, ORC3, ORC4, OSM34, OTC,
OTP85, OVA9, p24beta2, P4H2, PA200, PAB6, PAI1, PAL2, PAO1, PAR2, PAS2, PBC2, PCB2, PDCB5, PDE320, PDE338, PEP, PEX1, PEX13, PFD3, PFK2, PFK6, PGSIP6, PHB4, PHT4;5,
PIA1, PKP-BETA1, PLA2-DELTA, PLAT3, PLIM2b, PLS, PMDH2, PME44, PMP, PNM1, PnsB1, POLD4, Pol{lambda}, POR C, PP2-A12, PP2-A15, PPa3, PPa4, PPR336, PRA1.A2, PRA1.B3, PRA7, PREP2, PRL1, PRMT10,
PRMT3, PRP39-2, PRR9, psaC, PSAD-2, PSAO, PSKR2, PTAC6, PUB22, PUB39, PUP5, PUT5, PYD4, QUA1, RABA1i, RAD54, RANGAP1, RAP2.7, RAP2.9, RAPTOR1, RBL2, RBL6, RDR2, RECQL2, RHB1A,
RIE1, RIPK, RLP48, RPL24, RPL4, RPN12a, RPS15AD, RPS2, RR24, RS27A, RS2Z32, RS31a, RTL1, SAC3B, SAD2, SAP130a, SAR1, SAUR9, SC35, SCL21, SCL28, SDG20, SDH2-3, SDR5, SEC15B,
SECE1, SEF, SEN1, SERAT3;2, SETH3, SHS1, SIGC, SIP2, SIP3, SKIP2, SLG1, SNM1, SNRK2.5, SOS5, SRF6, SSR16, STK, STV1, SUS2, SUVH3, SVR1, SYP21, TAF12, TAF15b, TAS2,
TBL5, TCP9, TERT, TET12, Tic20-IV, TIC21, Tic22-III, TIM17-1, TIM23-1, TKL, TLP11, TOC34, TOC75-III, TOM22-V, TOM2B, TPPH, TPR16, TRIP-1, TRM10, TRM11, TSA1, TSK, TT5, TWD1, UBC9,
UCH1, ULT1, UMAMIT24, UMAMIT42, UNE11, UNE2, UPL1, UPS2, URED, UTR1, VAB1, VHP2;2, VP2, VPS45, WAG1, WOX11, WOX2, WRKY15, WRKY25, WRKY27, WRKY29, WTF1, XIF, XPO1B, XXT5,
YAO, YUC8, ZEU1, ZIM, ZIP6
